MapMan bin: Enzyme classification > EC_2 transferases > EC_2.8 transferase transferring sulfur-containing group
Species: Capsicum annuum
Database: MapMan bin assignment (PLAZA 5.0)
Identifier: 50.2.8
Parent bin: Enzyme classification > EC_2 transferases

Genes assigned to this bin (1):
- CAN.G484.25
